Organism: Onychorhynchus coronatus. Proteins placed by automatic annotation (unreviewed entries).

Member: aldose 1-epimerase (EC 5.1.3.3). Genes: Galm (ONYCOR_R10496, A0A7K5Z9C4)
  alpha-D-glucose = beta-D-glucose [RHEA:10264]
  alpha-D-galactose = beta-D-galactose [RHEA:28675]
Member: UDP-glucose--hexose-1-phosphate uridylyltransferase (EC 2.7.7.12). Genes: Galt (ONYCOR_R01246, A0A7K6A4H4)
  alpha-D-galactose 1-phosphate + UDP-alpha-D-glucose = alpha-D-glucose 1-phosphate + UDP-alpha-D-galactose [RHEA:13989]
Member: UDP-glucose 4-epimerase (EC 5.1.3.2); UDP-N-acetylglucosamine 4-epimerase (EC 5.1.3.7). Genes: Gale (ONYCOR_R00237, A0A7K5ZZ13)
  UDP-alpha-D-glucose = UDP-alpha-D-galactose [RHEA:22168]
  UDP-N-acetyl-alpha-D-glucosamine = UDP-N-acetyl-alpha-D-galactosamine [RHEA:20517]

Pathway: galactose metabolism (carbohydrate metabolism) in Onychorhynchus coronatus.
